Organism: Zea mays
Source: MapMan bin assignment (PLAZA 5.0)

Genes assigned to this bin (3):
- LOC100280596 (mitochondrial NADH ubiquinone oxidoreductase 13kD-like subunit)
- LOC100284802 (NADH ubiquinone oxidoreductase 13kD pseudogene)
- Zm00001eb181170

MapMan bin: Cellular respiration > oxidative phosphorylation > NADH dehydrogenase complex > non-core modules > component NduFS6
Identifier: 2.4.1.4.5
Parent bin: Cellular respiration > oxidative phosphorylation > NADH dehydrogenase complex > non-core modules
